Mycobactin biosynthesis in Nocardia cerradoensis

Class: Siderophore biosynthesis. Proteins placed by automatic annotation (unreviewed entries).

Other members. Genes: tycC_5 (B7C42_06284, A0A231GYD6), grsB (B7C42_06341, A0A231GYN6), dhbF_7 (B7C42_06175, A0A231GYZ4), dhbF_6 (B7C42_04780, A0A231H215), tycC_1 (B7C42_04173, A0A231H4Z2), tycC_2 (B7C42_04174, A0A231H504), tycC_3 (B7C42_04200, A0A231H520), dhbF_5 (B7C42_03520, A0A231H7M9), lgrD_2 (B7C42_02699, A0A231H9E7), mbtB_2 (B7C42_02643, A0A231H9I9), ppsC_2 (B7C42_02654, A0A231H9K7), dhbF_3 (B7C42_02657, A0A231H9Q4), dhbF_4 (B7C42_02697, A0A231H9U1), lgrB (B7C42_02642, A0A231H9Y6)
